Pathway: Folate transport and metabolism - Thermus sp. CCB_US3_UF1
KEGG pathway thc04981
Organism: Thermus sp. CCB_US3_UF1 (Prokaryotes > Bacteria > Deinococcota > Thermus)
Projected from a reference pathway through KEGG orthologs, so not all of it need apply to this organism.
Class: Organismal Systems > Digestive system

Genes:
* TCCBUS3UF1_410: 5-formyltetrahydrofolate cyclo-ligase [K01934; EC 6.3.3.2]
* TCCBUS3UF1_5590: 5-formyltetrahydrofolate cyclo-ligase [K01934; EC 6.3.3.2]
* TCCBUS3UF1_5210: Serine hydroxymethyltransferase [K00600; EC 2.1.2.1]
* TCCBUS3UF1_10800: 5-methyltetrahydrofolate homocysteine S-methyltransferase [K00548; EC 2.1.1.13]
